Pentose phosphate pathway in Labrenzia CP4

Genome GCF_001579905.1 (Alphaproteobacteria); 6 of 8 orthologous groups present.

- Zwf, Glucose-6-phosphate dehydrogenase (COG0364; EC 1.1.1.49): ACP90_RS09915 (WP_055655338.1, 491 aa)
  D-glucose 6-phosphate + NADP(+) = 6-phospho-D-glucono-1,5-lactone + NADPH + H(+)
- Gnd, 6-phosphogluconate dehydrogenase (COG0362; EC 1.1.1.44): ACP90_RS05215 (WP_208993459.1, 474 aa)
  6-phospho-D-gluconate + NADP(+) = D-ribulose 5-phosphate + CO2 + NADPH
- Rpe, Ribulose-5-phosphate 3-epimerase (COG0036; EC 5.1.3.1): ACP90_RS11265 (WP_062488390.1, 223 aa)
  D-ribulose 5-phosphate = D-xylulose 5-phosphate
- RpiA, Ribose 5-phosphate isomerase A (COG0120; EC 5.3.1.6): ACP90_RS17565 (WP_062489091.1, 230 aa)
  aldehydo-D-ribose 5-phosphate = D-ribulose 5-phosphate
- TktA, Transketolase (COG0021; EC 2.2.1.1): ACP90_RS04770 (WP_062491363.1, 662 aa)
  D-sedoheptulose 7-phosphate + D-glyceraldehyde 3-phosphate = aldehydo-D-ribose 5-phosphate + D-xylulose 5-phosphate
- TalB, Transaldolase (COG0176; EC 2.2.1.2): ACP90_RS03660 (WP_062486824.1, 217 aa), ACP90_RS25540 (WP_022999000.1, 217 aa)
  D-sedoheptulose 7-phosphate + D-glyceraldehyde 3-phosphate = D-erythrose 4-phosphate + beta-D-fructose 6-phosphate
Not found in this genome: Pgl (COG0363), RpiB (COG0698)
